Organism: Durio zibethinus
Source: MapMan bin assignment (PLAZA 5.0)

Genes assigned to this bin (1):
- Duzib114G0142

MapMan bin: Protein biosynthesis > translation elongation > eEF5 poly-P/G elongation factor activity > regulatory eEF5 hypusination > deoxyhypusine synthase
Identifier: 17.5.3.2.1
Parent bin: Protein biosynthesis > translation elongation > eEF5 poly-P/G elongation factor activity > regulatory eEF5 hypusination
